A KEGG organism pathway
Organism: Corynebacterium choanae (Prokaryotes > Bacteria > Actinomycetota > Corynebacterium)
Projected from a reference pathway through KEGG orthologs, so not all of it need apply to this organism.

[Reactions]
UDP-N-acetyl-alpha-D-glucosamine => UDP-N-acetyl-3-(1-carboxyvinyl)-D-glucosamine. Phosphoenolpyruvate + UDP-N-acetyl-alpha-D-glucosamine <=> UDP-N-acetyl-3-(1-carboxyvinyl)-D-glucosamine + Orthophosphate (R00660, EC 2.5.1.7). Catalysed by UDP-N-acetylglucosamine 1-carboxyvinyltransferase: murA (CCHOA_02150).
UDP-N-acetyl-3-(1-carboxyvinyl)-D-glucosamine => UDP-N-acetylmuramate. UDP-N-acetylmuramate + NAD+ <=> UDP-N-acetyl-3-(1-carboxyvinyl)-D-glucosamine + NADH + H+ (R03191, EC 1.3.1.98). Catalysed by UDP-N-acetylmuramate dehydrogenase: murB (CCHOA_10595).
UDP-N-acetylmuramate => UDP-N-acetylmuramoyl-L-alanine. ATP + UDP-N-acetylmuramate + L-Alanine <=> ADP + Orthophosphate + UDP-N-acetylmuramoyl-L-alanine (R03193, EC 6.3.2.8). Catalysed by UDP-N-acetylmuramate--alanine ligase: murC (CCHOA_07775).
UDP-N-acetylmuramoyl-L-alanine => UDP-N-acetylmuramoyl-L-alanyl-D-glutamate. ATP + UDP-N-acetylmuramoyl-L-alanine + D-Glutamate <=> ADP + Orthophosphate + UDP-N-acetylmuramoyl-L-alanyl-D-glutamate (R02783, EC 6.3.2.9). Catalysed by UDP-N-acetylmuramoylalanine--D-glutamate ligase: murD (CCHOA_07790).
UDP-N-acetylmuramoyl-L-alanyl-gamma-D-glutamyl-L-lysine + D-Alanyl-D-alanine => UDPMurNAc(oyl-L-Ala-D-gamma-Glu-L-Lys-D-Ala-D-Ala). ATP + UDP-N-acetylmuramoyl-L-alanyl-gamma-D-glutamyl-L-lysine + D-Alanyl-D-alanine <=> ADP + Orthophosphate + UDPMurNAc(oyl-L-Ala-D-gamma-Glu-L-Lys-D-Ala-D-Ala) (R04573, EC 6.3.2.10). Catalysed by UDP-N-acetylmuramoyl-tripeptide--D-alanyl-D-alanine ligase: murF (CCHOA_07800).
UDPMurNAc(oyl-L-Ala-D-gamma-Glu-L-Lys-D-Ala-D-Ala) + di-trans,poly-cis-Undecaprenyl phosphate => MurAc(oyl-L-Ala-D-gamma-Glu-L-Lys-D-Ala-D-Ala)-diphospho-undecaprenol. UDPMurNAc(oyl-L-Ala-D-gamma-Glu-L-Lys-D-Ala-D-Ala) + di-trans,poly-cis-Undecaprenyl phosphate <=> UMP + MurAc(oyl-L-Ala-D-gamma-Glu-L-Lys-D-Ala-D-Ala)-diphospho-undecaprenol (R05629, EC 2.7.8.13). Catalysed by phospho-N-acetylmuramoyl-pentapeptide-transferase: mraY (CCHOA_07795).
MurAc(oyl-L-Ala-D-gamma-Glu-L-Lys-D-Ala-D-Ala)-diphospho-undecaprenol => Undecaprenyl-diphospho-N-acetylmuramoyl-(N-acetylglucosamine)-L-alanyl-gamma-D-glutamyl-L-lysyl-D-alanyl-D-alanine. MurAc(oyl-L-Ala-D-gamma-Glu-L-Lys-D-Ala-D-Ala)-diphospho-undecaprenol + UDP-N-acetyl-alpha-D-glucosamine <=> Undecaprenyl-diphospho-N-acetylmuramoyl-(N-acetylglucosamine)-L-alanyl-gamma-D-glutamyl-L-lysyl-D-alanyl-D-alanine + UDP (R05662, EC 2.4.1.227). Catalysed by UDP-N-acetylglucosamine--N-acetylmuramyl-(pentapeptide) pyrophosphoryl-undecaprenol N-acetylglucosamine transferase: murG (CCHOA_07780).
Undecaprenyl-diphospho-N-acetylmuramoyl-(N-acetylglucosamine)-L-alanyl-gamma-D-glutamyl-L-lysyl-D-alanyl-D-alanine => Undecaprenyl-diphospho-N-acetylmuramoyl-(N-acetylglucosamine)-L-alanyl-D-isoglutaminyl-L-lysyl-D-alanyl-D-alanine. ATP + Undecaprenyl-diphospho-N-acetylmuramoyl-(N-acetylglucosamine)-L-alanyl-gamma-D-glutamyl-L-lysyl-D-alanyl-D-alanine + Ammonia <=> ADP + Orthophosphate + Undecaprenyl-diphospho-N-acetylmuramoyl-(N-acetylglucosamine)-L-alanyl-D-isoglutaminyl-L-lysyl-D-alanyl-D-alanine (R05030, EC 6.3.5.13). Catalysed by lipid II isoglutaminyl synthase (glutamine-hydrolysing): CCHOA_11130; lipid II isoglutaminyl synthase (glutamine-hydrolysing): CCHOA_11125.
UDP-N-acetylmuramoyl-L-alanyl-D-glutamate => UDP-N-acetylmuramoyl-L-alanyl-gamma-D-glutamyl-meso-2,6-diaminopimelate. ATP + UDP-N-acetylmuramoyl-L-alanyl-D-glutamate + meso-2,6-Diaminoheptanedioate <=> ADP + Orthophosphate + UDP-N-acetylmuramoyl-L-alanyl-gamma-D-glutamyl-meso-2,6-diaminopimelate (R02788, EC 6.3.2.13). Catalysed by UDP-N-acetylmuramoyl-L-alanyl-D-glutamate--2,6-diaminopimelate ligase: murE (CCHOA_07805).
UDP-N-acetylmuramoyl-L-alanyl-gamma-D-glutamyl-meso-2,6-diaminopimelate + D-Alanyl-D-alanine => UDP-N-acetylmuramoyl-L-alanyl-D-glutamyl-6-carboxy-L-lysyl-D-alanyl-D-alanine. ATP + UDP-N-acetylmuramoyl-L-alanyl-gamma-D-glutamyl-meso-2,6-diaminopimelate + D-Alanyl-D-alanine <=> ADP + Orthophosphate + UDP-N-acetylmuramoyl-L-alanyl-D-glutamyl-6-carboxy-L-lysyl-D-alanyl-D-alanine (R04617, EC 6.3.2.10). Catalysed by UDP-N-acetylmuramoyl-tripeptide--D-alanyl-D-alanine ligase: murF.
UDP-N-acetylmuramoyl-L-alanyl-D-glutamyl-6-carboxy-L-lysyl-D-alanyl-D-alanine + di-trans,poly-cis-Undecaprenyl phosphate => Undecaprenyl-diphospho-N-acetylmuramoyl-L-alanyl-D-glutamyl-meso-2,6-diaminopimeloyl-D-alanyl-D-alanine. UDP-N-acetylmuramoyl-L-alanyl-D-glutamyl-6-carboxy-L-lysyl-D-alanyl-D-alanine + di-trans,poly-cis-Undecaprenyl phosphate <=> UMP + Undecaprenyl-diphospho-N-acetylmuramoyl-L-alanyl-D-glutamyl-meso-2,6-diaminopimeloyl-D-alanyl-D-alanine (R05630, EC 2.7.8.13). Catalysed by phospho-N-acetylmuramoyl-pentapeptide-transferase: mraY.
Undecaprenyl-diphospho-N-acetylmuramoyl-L-alanyl-D-glutamyl-meso-2,6-diaminopimeloyl-D-alanyl-D-alanine => Undecaprenyl-diphospho-N-acetylmuramoyl-(N-acetylglucosamine)-L-alanyl-D-glutamyl-meso-2,6-diaminopimeloyl-D-alanyl-D-alanine. Undecaprenyl-diphospho-N-acetylmuramoyl-L-alanyl-D-glutamyl-meso-2,6-diaminopimeloyl-D-alanyl-D-alanine + UDP-N-acetyl-alpha-D-glucosamine <=> Undecaprenyl-diphospho-N-acetylmuramoyl-(N-acetylglucosamine)-L-alanyl-D-glutamyl-meso-2,6-diaminopimeloyl-D-alanyl-D-alanine + UDP (R05032, EC 2.4.1.227). Catalysed by UDP-N-acetylglucosamine--N-acetylmuramyl-(pentapeptide) pyrophosphoryl-undecaprenol N-acetylglucosamine transferase: murG.
UDP-N-acetyl-3-(1-carboxyvinyl)-D-glucosamine => UDP-N-acetylmuramate. UDP-N-acetylmuramate + NADP+ <=> UDP-N-acetyl-3-(1-carboxyvinyl)-D-glucosamine + NADPH + H+ (R03192, EC 1.3.1.98). Catalysed by UDP-N-acetylmuramate dehydrogenase: murB.
D-Alanine <=> D-Alanyl-D-alanine. ATP + 2 D-Alanine <=> ADP + Orthophosphate + D-Alanyl-D-alanine (R01150, EC 6.3.2.4). Catalysed by D-alanine-D-alanine ligase: ddl (CCHOA_05010).
trans,trans-Farnesyl diphosphate => di-trans,poly-cis-Undecaprenyl diphosphate. trans,trans-Farnesyl diphosphate + 8 Isopentenyl diphosphate <=> di-trans,poly-cis-Undecaprenyl diphosphate + 8 Diphosphate (R06447, EC 2.5.1.31). Catalysed by undecaprenyl diphosphate synthase: CCHOA_08345.
di-trans,poly-cis-Undecaprenyl diphosphate => di-trans,poly-cis-Undecaprenyl phosphate. di-trans,poly-cis-Undecaprenyl diphosphate + H2O <=> di-trans,poly-cis-Undecaprenyl phosphate + Orthophosphate (R05627, EC 3.6.1.27). Catalysed by undecaprenyl-diphosphatase: uppP (CCHOA_05895).

[Other genes on the map]
ftsW1 (CCHOA_00155): Lipid II flippase FtsW [K03588; EC 2.4.99.28]
ftsW3 (CCHOA_07785): Lipid II flippase FtsW [K03588; EC 2.4.99.28]
pbpB (CCHOA_07810): Penicillin-binding protein PbpB [K03587; EC 3.4.16.4]
pbpA1 (CCHOA_00165): Penicillin-binding protein A [K05364]
dacB (CCHOA_09085): D-alanyl-D-alanine carboxypeptidase DacB precursor [K07258; EC 3.4.16.4]
dac (CCHOA_01585): D-alanyl-D-alanine carboxypeptidase precursor [K07259; EC 3.4.16.4, 3.4.21.-]

Name of this pathway: Peptidoglycan biosynthesis - Corynebacterium choanae
KEGG pathway ccho00550
Class: Metabolism > Glycan biosynthesis and metabolism
